# Solute transport > carrier-mediated transport > CPA superfamily > CPA-1 family > proton:lithium/sodium cation antiporter (SOS1)

Organism: Carpinus fangiana
Source: MapMan bin assignment (PLAZA 5.0)

Genes assigned to this bin (1):
- Cfa015081

Identifier: 24.2.8.1.2
Parent bin: Solute transport > carrier-mediated transport > CPA superfamily > CPA-1 family
